# RNA processing > RNA homeostasis > mRNA quality control > regulatory protein (LARP6)

Organism: Manihot esculenta
Source: MapMan bin assignment (MapMan store resource 540)

Genes assigned to this bin (4):
- LOC110601361 (la-related protein 6C)
- LOC110602556 (la-related protein 6A)
- LOC110605597 (la-related protein 6C)
- LOC110624414 (la-related protein 6B)

Identifier: 16.4.1.2
Parent bin: RNA processing > RNA homeostasis > mRNA quality control
